Protoheme biosynthesis in Halospina denitrificans

Class: Porphyrin-containing compound metabolism. Proteins placed by automatic annotation (unreviewed entries).

Sub-pathway: protoheme from protoporphyrin-IX
Step 1 of 1: protoporphyrin ferrochelatase (EC 4.98.1.1); coproporphyrin ferrochelatase (EC 4.99.1.9). Genes: hemH (DES49_0134, A0A4R7K0F7)
  heme b + 2 H(+) = protoporphyrin IX + Fe(2+) [RHEA:22584]
  Fe-coproporphyrin III + 2 H(+) = coproporphyrin III + Fe(2+) [RHEA:49572]

Not placed at a step:
Other members. Genes: DES49_0421 (A0A4R7K3W7)
